Organism: Phyllostachys edulis
Source: MapMan bin assignment (PLAZA 5.0)

Genes assigned to this bin (1):
- PH02Gene43251

MapMan bin: RNA biosynthesis > RNA polymerase III-dependent transcription > TFIIIc transcription factor complex > component TFC1/Tau95
Identifier: 15.4.4.1
Parent bin: RNA biosynthesis > RNA polymerase III-dependent transcription > TFIIIc transcription factor complex
